Komagataella_pastoris (Yeast-Species-GEMs, models): One carbon pool by folate
Organism: Komagataella pastoris
24 reactions and 17 genes.

reaction | equation | compartment | EC | gene rule | PMID
5-formethyltetrahydrofolate cyclo-ligase | 5-formyltetrahydrofolic acid + ATP -> 5,10-methenyl-THF + ADP + phosphate | cytoplasm | 6.3.3.2 | PAS_chr4_0247 | -
methenyltetrahydrofolate cyclohydrolase | 5,10-methenyl-THF + H2O <-> 10-formyl-THF + H+ | cytoplasm | 1.5.1.5, 3.5.4.9, 6.3.4.3 | PAS_chr1-4_0632 or Komagataella_pastoris@Seq_3637 | -
formate-tetrahydrofolate ligase | ATP + formate + THF <-> 10-formyl-THF + ADP + phosphate | cytoplasm | 1.5.1.5, 3.5.4.9, 6.3.4.3 | PAS_chr1-4_0632 or Komagataella_pastoris@Seq_3637 | -
glycinamide ribotide transformylase | 10-formyl-THF + 5-phospho-ribosyl-glycineamide -> 5'-phosphoribosyl-N-formylglycineamide + H+ + THF | cytoplasm | 2.1.2.2 | PAS_chr2-1_0121 | -
glycine hydroxymethyltransferase | L-serine + THF <-> 5,10-methylenetetrahydrofolate + H2O + L-glycine | cytoplasm | 2.1.2.1 | PAS_chr4_0415 or PAS_chr4_0587 | -
5,10-methylenetetrahydrofolate reductase (NADPH) | 5,10-methylenetetrahydrofolate + 2 H+ + NADPH -> 5-methyltetrahydrofolate + NADP(+) | cytoplasm | 1.5.1.20 | PAS_chr2-2_0145 or PAS_chr2-2_0182 | -
methylenetetrahydrofolate dehydrogenase (NADP) | 5,10-methylenetetrahydrofolate + NADP(+) <-> 5,10-methenyl-THF + NADPH | cytoplasm | 1.5.1.5, 3.5.4.9, 6.3.4.3 | PAS_chr1-4_0632 or Komagataella_pastoris@Seq_3637 | -
methylenetetrahydrofolate dehydrogenase (NAD) | 5,10-methylenetetrahydrofolate + NAD -> 5,10-methenyl-THF + NADH | cytoplasm | 1.5.1.15 | PAS_chr1-3_0220 | -
thymidylate synthase | 5,10-methylenetetrahydrofolate + dUMP -> dihydrofolic acid + dTMP | cytoplasm | 2.1.1.45 | PAS_chr3_0996 | -
phosphoribosylaminoimidazolecarboxamide formyltransferase | 10-formyl-THF + AICAR <-> phosphoribosyl-formamido-carboxamide + THF | cytoplasm | 2.1.2.3, 3.5.4.10 | PAS_chr2-1_0660 | -
inosine monophosphate cyclohydrolase | phosphoribosyl-formamido-carboxamide <-> H2O + IMP | cytoplasm | 2.1.2.3, 3.5.4.10 | PAS_chr2-1_0660 | -
formate-tetrahydrofolate ligase | ATP + formate + THF <-> 10-formyl-THF + ADP + phosphate | mitochondrion | 1.5.1.5, 3.5.4.9, 6.3.4.3 | PAS_chr1-4_0632 or Komagataella_pastoris@Seq_3637 | -
methenyltetrahydrifikate cyclohydrolase | 5,10-methenyl-THF + H2O <-> 10-formyl-THF + H+ | mitochondrion | 1.5.1.5, 3.5.4.9, 6.3.4.3 | PAS_chr1-4_0632 or Komagataella_pastoris@Seq_3637 | -
methionyl-tRNA formyltransferase | 10-formyl-THF + Met-tRNA(Met) -> fMet-tRNA(fMet) + H+ + THF | mitochondrion | 2.1.2.9 | PAS_chr1-1_0212 | -
glycine cleavage system | L-glycine + NAD + THF -> 5,10-methylenetetrahydrofolate + ammonium + CO2 + NADH | mitochondrion | 1.4.4.2, 1.8.1.4, 2.1.2.10 | PAS_FragB_0009 and PAS_chr2-2_0048 and PAS_FragB_0053 | -
glycine hydroxymethyltransferase | L-serine + THF <-> 5,10-methylenetetrahydrofolate + H2O + L-glycine | mitochondrion | 2.1.2.1 | PAS_chr4_0415 or PAS_chr4_0587 | -
methylenetetrahydrofolate dehydrogenase (NADP) | 5,10-methylenetetrahydrofolate + NADP(+) <-> 5,10-methenyl-THF + NADPH | mitochondrion | 1.5.1.5, 3.5.4.9, 6.3.4.3 | PAS_chr1-4_0632 or Komagataella_pastoris@Seq_3637 | -
tetrahydrofolate aminomethyltransferase | 5,10-methenyl-THF + H2O -> 5-formyltetrahydrofolic acid + H+ | mitochondrion | 1.4.4.2, 1.8.1.4, 2.1.2.10 | PAS_FragB_0009 and PAS_chr2-2_0048 and PAS_FragB_0053 | -
glycine-cleavage complex (lipoamide) | H+ + L-glycine + lipoamide -> CO2 + S(8)-aminomethyldihydrolipoamide | mitochondrion | 1.4.4.2, 1.8.1.4, 2.1.2.10 | PAS_FragB_0009 and PAS_chr2-2_0048 and PAS_FragB_0053 | -
glycine-cleavage system (lipoamide) | S(8)-aminomethyldihydrolipoamide + THF -> 5,10-methylenetetrahydrofolate + ammonium + dihydrolipoamide | mitochondrion | 1.4.4.2, 1.8.1.4, 2.1.2.10 | PAS_FragB_0009 and PAS_chr2-2_0048 and PAS_FragB_0053 | -
glycine-cleavage complex (lipoamide) | dihydrolipoamide + NAD -> H+ + lipoamide + NADH | mitochondrion | 1.2.4.2, 1.4.4.2, 1.8.1.4, 2.1.2.10, 2.3.1.61 | PAS_chr1-3_0094 and PAS_chr2-2_0048 and PAS_chr2-1_0089 | -
glycine-cleavage complex (lipoylprotein) | H+ + L-glycine + lipoylprotein -> CO2 + S(8)-aminomethyldihydrolipoylprotein | mitochondrion | 1.4.4.2, 1.8.1.4, 2.1.2.10 | PAS_FragB_0009 and PAS_chr2-2_0048 and PAS_FragB_0053 | -
glycine-cleavage complex (lipoylprotein) | S(8)-aminomethyldihydrolipoylprotein + THF -> 5,10-methylenetetrahydrofolate + ammonium + dihydrolipoylprotein | mitochondrion | 1.4.4.2, 1.8.1.4, 2.1.2.10 | PAS_FragB_0009 and PAS_chr2-2_0048 and PAS_FragB_0053 | -
glycine-cleavage complex (lipoylprotein) | dihydrolipoylprotein + NAD -> H+ + lipoylprotein + NADH | mitochondrion | 1.4.4.2, 1.8.1.4, 2.1.2.10 | PAS_FragB_0009 and PAS_chr2-2_0048 and PAS_FragB_0053 | -

Genes: PAS_chr2-2_0145, PAS_chr2-2_0182, PAS_chr4_0247, PAS_chr1-4_0632, Komagataella_pastoris@Seq_3637, PAS_chr2-1_0121, PAS_FragB_0009, PAS_chr2-2_0048, PAS_FragB_0053, PAS_chr4_0415, PAS_chr4_0587, PAS_chr1-3_0094, PAS_chr2-1_0089, PAS_chr2-1_0660, PAS_chr1-1_0212, PAS_chr1-3_0220, PAS_chr3_0996